Organism: Parashewanella curva. Proteins placed by automatic annotation (unreviewed entries).

Sub-pathway: IMP from hypoxanthine
Step 1 of 1: hypoxanthine phosphoribosyltransferase (EC 2.4.2.8). Genes: hpt (D5018_02330, A0A3L8Q122)
  GMP + diphosphate = guanine + 5-phospho-alpha-D-ribose 1-diphosphate [RHEA:25424]
  IMP + diphosphate = hypoxanthine + 5-phospho-alpha-D-ribose 1-diphosphate [RHEA:17973]

Sub-pathway: IMP from inosine
Step 1 of 1: inosine kinase (EC 2.7.1.73). Genes: gsk (D5018_04220, A0A3L8Q2I7)
  inosine + ATP = IMP + ADP + H(+) [RHEA:21140]
  guanosine + ATP = GMP + ADP + H(+) [RHEA:27710]

Pathway: IMP biosynthesis via salvage pathway (purine metabolism) in Parashewanella curva.
